Pathway: Tyrosine metabolism - Arvicola amphibius (Eurasian water vole)
KEGG pathway aamp00350
Organism: Arvicola amphibius (Eurasian water vole) (Eukaryotes > Animals > Mammals > Rodents)
Projected from a reference pathway through KEGG orthologs, so not all of it need apply to this organism.
Class: Metabolism > Amino acid metabolism

[Tyrosine degradation, tyrosine => homogentisate (module M00044, complete in this genome)]
1) L-Tyrosine => 3-(4-Hydroxyphenyl)pyruvate. L-Tyrosine + 2-Oxoglutarate <=> 3-(4-Hydroxyphenyl)pyruvate + L-Glutamate (R00734, EC 2.6.1.1, 2.6.1.5). Catalysed by tyrosine aminotransferase: Tat (119801856); aspartate aminotransferase, cytoplasmic: Got1 (119807783), Got1l1 (119813750); aspartate aminotransferase, mitochondrial: Got2 (119801838). Alternatively: L-Tyrosine + H2O + Oxygen <=> 3-(4-Hydroxyphenyl)pyruvate + Ammonia + Hydrogen peroxide (R00729, EC 1.4.3.2). Catalysed by L-amino-acid oxidase: Il4i1 (119803103), 119804317, 119811486, 119817212.
2) 3-(4-Hydroxyphenyl)pyruvate => Homogentisate. 3-(4-Hydroxyphenyl)pyruvate + Oxygen <=> Homogentisate + CO2 (R02521, EC 1.13.11.27). Catalysed by 4-hydroxyphenylpyruvate dioxygenase: Hpd (119825310).
3) Homogentisate => 4-Maleylacetoacetate. Homogentisate + Oxygen <=> 4-Maleylacetoacetate (R02519, EC 1.13.11.5). Catalysed by homogentisate 1,2-dioxygenase: Hgd (119824622).
4) 4-Maleylacetoacetate <=> 4-Fumarylacetoacetate (R03181, EC 5.2.1.2). Catalysed by maleylacetoacetate isomerase: Gstz1 (119818463).
5) 4-Fumarylacetoacetate => Acetoacetate + Fumarate. Acetoacetate + Fumarate <=> 4-Fumarylacetoacetate + H2O (R01364, EC 3.7.1.2). Catalysed by fumarylacetoacetase: Fah (119803101).

[Catecholamine biosynthesis, tyrosine => dopamine => noradrenaline => adrenaline (module M00042, complete in this genome)]
1) L-Tyrosine => 3,4-Dihydroxy-L-phenylalanine. L-Tyrosine + Oxygen <=> 3,4-Dihydroxy-L-phenylalanine + H2O (R00731, EC 1.14.18.1). Catalysed by tyrosinase: Tyr (119803035). Alternatively: Tetrahydrobiopterin + L-Tyrosine + Oxygen <=> 3,4-Dihydroxy-L-phenylalanine + Dihydrobiopterin + H2O (R01815, EC 1.14.16.2). Catalysed by tyrosine 3-monooxygenase: Th (119826306).
2) 3,4-Dihydroxy-L-phenylalanine => Dopamine. 3,4-Dihydroxy-L-phenylalanine <=> Dopamine + CO2 (R02080, EC 4.1.1.28). Catalysed by aromatic-L-amino-acid/L-tryptophan decarboxylase: Ddc (119810070).
3) Dopamine => L-Noradrenaline. Dopamine + 2 Ascorbate + Oxygen <=> L-Noradrenaline + 2 Monodehydroascorbate + H2O (R02535, EC 1.14.17.1). Catalysed by dopamine beta-monooxygenase: Dbh (119819746).
4) L-Noradrenaline => L-Adrenaline. S-Adenosyl-L-methionine + L-Noradrenaline <=> S-Adenosyl-L-homocysteine + L-Adrenaline (R02533, EC 2.1.1.28). Catalysed by phenylethanolamine N-methyltransferase: Pnmt (119811412).

[Thyroid hormone biosynthesis, tyrosine => triiodothyronine/thyroxine (module M00043, complete in this genome)]
1) L-Tyrosine => 3-Iodo-L-tyrosine. Hydroiodic acid + 3-Iodo-L-tyrosine <=> Iodine + L-Tyrosine (R03539, EC 1.11.1.8). Catalysed by thyroid peroxidase: Tpo (119807272).
2) 3-Iodo-L-tyrosine => 3,5-Diiodo-L-tyrosine. Hydroiodic acid + 3,5-Diiodo-L-tyrosine <=> 3-Iodo-L-tyrosine + Iodine (R03973, EC 1.11.1.8). Catalysed by thyroid peroxidase: Tpo.
3) 3,5-Diiodo-L-tyrosine => Triiodothyronine. 3-Iodo-L-tyrosine + 3,5-Diiodo-L-tyrosine + Hydrogen peroxide <=> Triiodothyronine + Dehydroalanine + 2 H2O (R03953, EC 1.11.1.8). Catalysed by thyroid peroxidase: Tpo.
4) From the product of step 2: 3,5-Diiodo-L-tyrosine => Thyroxine. 2 3,5-Diiodo-L-tyrosine + Hydrogen peroxide <=> Thyroxine + Dehydroalanine + 2 H2O (R03208, EC 1.11.1.8). Catalysed by thyroid peroxidase: Tpo.

[Further reactions]
3,4-Dihydroxyphenylacetaldehyde => 3,4-Dihydroxyphenylacetate. 3,4-Dihydroxyphenylacetaldehyde + NAD+ + H2O <=> 3,4-Dihydroxyphenylacetate + NADH + H+ (R03300, EC 1.2.1.5). Catalysed by aldehyde dehydrogenase (NAD(P)+): Aldh3a1 (119812630), Aldh3b1 (119814495), Aldh3b2 (119823135).
3,4-Dihydroxyphenylacetate => Homovanillate. S-Adenosyl-L-methionine + 3,4-Dihydroxyphenylacetate <=> S-Adenosyl-L-homocysteine + Homovanillate (R03304, EC 2.1.1.6). Catalysed by catechol O-methyltransferase: 119803950, Tomt (119808131), Comt (119824435).
3,4-Dihydroxyphenylacetaldehyde => 3,4-Dihydroxyphenylacetate. 3,4-Dihydroxyphenylacetaldehyde + NADP+ + H2O <=> 3,4-Dihydroxyphenylacetate + NADPH + H+ (R03302, EC 1.2.1.5). Catalysed by aldehyde dehydrogenase (NAD(P)+): Aldh3a1, Aldh3b1, Aldh3b2.
L-Dopachrome <=> 5,6-Dihydroxyindole-2-carboxylate (R03673, EC 5.3.3.12). Catalysed by dopachrome tautomerase: Dct (119800423).
5,6-Dihydroxyindole-2-carboxylate => 5,6-Indolequinone-2-carboxylic acid. 2 5,6-Dihydroxyindole-2-carboxylate + Oxygen <=> 2 5,6-Indolequinone-2-carboxylic acid + 2 H2O (R08965, EC 1.14.18.-). Catalysed by tyrosinase-related protein 1: Tyrp1 (119817775).
5,6-Dihydroxyindole => Indole-5,6-quinone. 2 5,6-Dihydroxyindole + Oxygen <=> 2 Indole-5,6-quinone + 2 H2O (R04884, EC 1.14.18.1). Catalysed by tyrosinase: Tyr.
L-Tyrosine => Tyramine. L-Tyrosine <=> Tyramine + CO2 (R00736, EC 4.1.1.28). Catalysed by aromatic-L-amino-acid/L-tryptophan decarboxylase: Ddc.
Tyramine => 4-Hydroxyphenylacetaldehyde. Tyramine + H2O + Oxygen <=> 4-Hydroxyphenylacetaldehyde + Ammonia + Hydrogen peroxide (R02382, EC 1.4.3.21, 1.4.3.4). Catalysed by monoamine oxidase: Maob (119804577), Maoa (119804656); primary-amine oxidase: Aoc2 (119812301), Aoc3 (119813148).
4-Hydroxyphenylacetaldehyde <=> 4-Hydroxyphenylacetate. 4-Hydroxyphenylacetaldehyde + NAD+ + H2O <=> 4-Hydroxyphenylacetate + NADH + H+ (R02695, EC 1.2.1.5). Catalysed by aldehyde dehydrogenase (NAD(P)+): Aldh3a1, Aldh3b1, Aldh3b2.
3-Fumarylpyruvate => Pyruvate + Fumarate. 3-Fumarylpyruvate + H2O <=> Fumarate + Pyruvate (R01085, EC 3.7.1.5). Catalysed by acylpyruvate hydrolase: Fahd1 (119811713).
Gentisate aldehyde => 2,5-Dihydroxybenzoate. 2,5-Dihydroxybenzoate + Hydrogen peroxide <=> Gentisate aldehyde + Oxygen + H2O (R02657, EC 1.2.3.1). Catalysed by aldehyde oxidase: 119803860, 119803866, 119803907, 119803936.
4-Hydroxyphenylacetaldehyde <=> 4-Hydroxyphenylacetate. 4-Hydroxyphenylacetaldehyde + NADP+ + H2O <=> 4-Hydroxyphenylacetate + NADPH + H+ (R02697, EC 1.2.1.5). Catalysed by aldehyde dehydrogenase (NAD(P)+): Aldh3a1, Aldh3b1, Aldh3b2.
L-Tyrosine => Dopaquinone. 3,4-Dihydroxy-L-phenylalanine + L-Tyrosine + Oxygen <=> Dopaquinone + 3,4-Dihydroxy-L-phenylalanine + H2O (R02078, EC 1.14.18.1). Catalysed by tyrosinase: Tyr.
3-(4-Hydroxyphenyl)pyruvate <=> 2-Hydroxy-3-(4-hydroxyphenyl)propenoate (R03342, EC 5.3.2.1). Catalysed by phenylpyruvate tautomerase: 119803845, 119805237, Mif (119824070).
Dopamine => 3,4-Dihydroxyphenylacetaldehyde. Dopamine + H2O + Oxygen <=> 3,4-Dihydroxyphenylacetaldehyde + Ammonia + Hydrogen peroxide (R04300, EC 1.4.3.21, 1.4.3.4). Catalysed by monoamine oxidase: Maob, Maoa; primary-amine oxidase: Aoc2, Aoc3.
Dopamine => 3-Methoxytyramine. S-Adenosyl-L-methionine + Dopamine <=> S-Adenosyl-L-homocysteine + 3-Methoxytyramine (R04301, EC 2.1.1.6). Catalysed by catechol O-methyltransferase: 119803950, Tomt, Comt.
3-Methoxytyramine => 3-Methoxy-4-hydroxyphenylacetaldehyde. 3-Methoxytyramine + H2O + Oxygen <=> 3-Methoxy-4-hydroxyphenylacetaldehyde + Hydrogen peroxide + Ammonia (R04890, EC 1.4.3.4). Catalysed by monoamine oxidase: Maob, Maoa.
3-Methoxy-4-hydroxyphenylacetaldehyde => Homovanillate. 3-Methoxy-4-hydroxyphenylacetaldehyde + NAD+ + H2O <=> Homovanillate + NADH + H+ (R04888, EC 1.2.1.5). Catalysed by aldehyde dehydrogenase (NAD(P)+): Aldh3a1, Aldh3b1, Aldh3b2.
3-Methoxy-4-hydroxyphenylacetaldehyde => Homovanillate. 3-Methoxy-4-hydroxyphenylacetaldehyde + NADP+ + H2O <=> Homovanillate + NADPH + H+ (R04889, EC 1.2.1.5). Catalysed by aldehyde dehydrogenase (NAD(P)+): Aldh3a1, Aldh3b1, Aldh3b2.
L-Noradrenaline => 3,4-Dihydroxymandelaldehyde. L-Noradrenaline + H2O + Oxygen <=> 3,4-Dihydroxymandelaldehyde + Ammonia + Hydrogen peroxide (R02532, EC 1.4.3.4). Catalysed by monoamine oxidase: Maob, Maoa.
3,4-Dihydroxymandelaldehyde <=> 3,4-Dihydroxymandelate. 3,4-Dihydroxymandelaldehyde + NAD+ + H2O <=> 3,4-Dihydroxymandelate + NADH + H+ (R04882, EC 1.2.1.5). Catalysed by aldehyde dehydrogenase (NAD(P)+): Aldh3a1, Aldh3b1, Aldh3b2.
3,4-Dihydroxymandelate <=> 3-Methoxy-4-hydroxymandelate. S-Adenosyl-L-methionine + 3,4-Dihydroxymandelate <=> S-Adenosyl-L-homocysteine + 3-Methoxy-4-hydroxymandelate (R04887, EC 2.1.1.6). Catalysed by catechol O-methyltransferase: 119803950, Tomt, Comt.
3,4-Dihydroxymandelaldehyde <=> 3,4-Dihydroxymandelate. 3,4-Dihydroxymandelaldehyde + NADP+ + H2O <=> 3,4-Dihydroxymandelate + NADPH + H+ (R04883, EC 1.2.1.5). Catalysed by aldehyde dehydrogenase (NAD(P)+): Aldh3a1, Aldh3b1, Aldh3b2.
L-Noradrenaline => L-Normetanephrine. S-Adenosyl-L-methionine + L-Noradrenaline <=> S-Adenosyl-L-homocysteine + L-Normetanephrine (R02534, EC 2.1.1.6). Catalysed by catechol O-methyltransferase: 119803950, Tomt, Comt.
L-Normetanephrine => 3-Methoxy-4-hydroxyphenylglycolaldehyde. L-Normetanephrine + H2O + Oxygen <=> 3-Methoxy-4-hydroxyphenylglycolaldehyde + Ammonia + Hydrogen peroxide (R04893, EC 1.4.3.4). Catalysed by monoamine oxidase: Maob, Maoa.
3-Methoxy-4-hydroxyphenylglycolaldehyde => 3-Methoxy-4-hydroxymandelate. 3-Methoxy-4-hydroxyphenylglycolaldehyde + NAD+ + H2O <=> 3-Methoxy-4-hydroxymandelate + NADH + H+ (R04891, EC 1.2.1.5). Catalysed by aldehyde dehydrogenase (NAD(P)+): Aldh3a1, Aldh3b1, Aldh3b2.
3-Methoxy-4-hydroxyphenylglycolaldehyde => 3-Methoxy-4-hydroxymandelate. 3-Methoxy-4-hydroxyphenylglycolaldehyde + NADP+ + H2O <=> 3-Methoxy-4-hydroxymandelate + NADPH + H+ (R04892, EC 1.2.1.5). Catalysed by aldehyde dehydrogenase (NAD(P)+): Aldh3a1, Aldh3b1, Aldh3b2.
L-Adrenaline => 3,4-Dihydroxymandelaldehyde. L-Adrenaline + H2O + Oxygen <=> 3,4-Dihydroxymandelaldehyde + Methylamine + Hydrogen peroxide (R02919, EC 1.4.3.4). Catalysed by monoamine oxidase: Maob, Maoa.
L-Adrenaline => L-Metanephrine. S-Adenosyl-L-methionine + L-Adrenaline <=> S-Adenosyl-L-homocysteine + L-Metanephrine (R02920, EC 2.1.1.6). Catalysed by catechol O-methyltransferase: 119803950, Tomt, Comt.
L-Metanephrine => 3-Methoxy-4-hydroxyphenylglycolaldehyde. L-Metanephrine + H2O + Oxygen <=> 3-Methoxy-4-hydroxyphenylglycolaldehyde + Hydrogen peroxide + Methylamine (R04894, EC 1.4.3.4). Catalysed by monoamine oxidase: Maob, Maoa.
3,4-Dihydroxyphenylethyleneglycol <=> 3,4-Dihydroxymandelaldehyde. 3,4-Dihydroxyphenylethyleneglycol + NAD+ <=> 3,4-Dihydroxymandelaldehyde + NADH + H+ (R04880, EC 1.1.1.1). Catalysed by S-(hydroxymethyl)glutathione dehydrogenase / alcohol dehydrogenase: 119800710; alcohol dehydrogenase 1/7: Adh7 (119801203), 119801407, 119801408, 119801409, 119801410; alcohol dehydrogenase 6: 119800803; alcohol dehydrogenase 4: 119800708.
3,4-Dihydroxyphenylethyleneglycol => 3-Methoxy-4-hydroxyphenylethyleneglycol. S-Adenosyl-L-methionine + 3,4-Dihydroxyphenylethyleneglycol <=> S-Adenosyl-L-homocysteine + 3-Methoxy-4-hydroxyphenylethyleneglycol (R04881, EC 2.1.1.6). Catalysed by catechol O-methyltransferase: 119803950, Tomt, Comt.

[Modules complete in this genome]
Thyroid hormone biosynthesis, tyrosine => triiodothyronine/thyroxine (M00043)
Catecholamine biosynthesis, tyrosine => dopamine => noradrenaline => adrenaline (M00042)
Tyrosine degradation, tyrosine => homogentisate (M00044)
